Entner-Doudoroff pathway in Pedococcus dokdonensis

Class: Carbohydrate metabolism. Proteins placed by automatic annotation (unreviewed entries).

Member: phosphogluconate dehydratase (EC 4.2.1.12). Genes: edd (SAMN04489867_2400, A0A1H0SKE4)
  6-phospho-D-gluconate = 2-dehydro-3-deoxy-6-phospho-D-gluconate + H2O [RHEA:17277]
